Peptidoglycan recycling in Streptomyces colonosanans

Class: Cell wall biogenesis. Proteins placed by automatic annotation (unreviewed entries).

Member: anhydro-N-acetylmuramic acid kinase (EC 2.7.1.170). Genes: anmK (BIV24_09865, A0A1S2PMP2)
  1,6-anhydro-N-acetyl-beta-muramate + ATP + H2O = N-acetyl-D-muramate 6-phosphate + ADP + H(+) [RHEA:24952]
